Reactions with no subsystem in Komagataella pastoris (genes given as their S. cerevisiae orthologs) (part 11 of 18)
Subsystem of ecModel (Yeast-Species-GEMs, ec_Komagataella_pastoris_GEM), a genome-scale metabolic model of Komagataella pastoris (genes given as their S. cerevisiae orthologs). It holds 3751 reactions and 794 genes.

- -> prot_P48445 in the cytoplasm. prot_P48445_exchange, encoded by BPL1.
- -> prot_P48525 in the cytoplasm. prot_P48525_exchange, encoded by MSE1.
- -> prot_P48526 in the cytoplasm. prot_P48526_exchange, encoded by ISM1.
- -> prot_P48527 in the cytoplasm. prot_P48527_exchange, encoded by MSY1.
- -> prot_P48567 in the cytoplasm. prot_P48567_exchange, encoded by PUS4.
- -> prot_P49017 in the cytoplasm. prot_P49017_exchange, encoded by COQ5.
- -> prot_P49089 in the cytoplasm. prot_P49089_exchange, encoded by ASN1.
- -> prot_P49367 in the cytoplasm. prot_P49367_exchange, encoded by LYS4.
- -> prot_P49435 in the cytoplasm. prot_P49435_exchange, encoded by APT1.
- -> prot_P49775 in the cytoplasm. prot_P49775_exchange, encoded by HNT2.
- -> prot_P50076 in the cytoplasm. prot_P50076_exchange, encoded by DIE2.
- -> prot_P50094 in the cytoplasm. prot_P50094_exchange, encoded by IMD4.
- -> prot_P50107 in the cytoplasm. prot_P50107_exchange, encoded by GLO1.
- -> prot_P50113 in the cytoplasm. prot_P50113_exchange, encoded by LYS5.
- -> prot_P50264 in the cytoplasm. prot_P50264_exchange, encoded by FMS1.
- -> prot_P50861 in the cytoplasm. prot_P50861_exchange, encoded by RIB4.
- -> prot_P50942 in the cytoplasm. prot_P50942_exchange, encoded by INP52.
- -> prot_P52290 in the cytoplasm. prot_P52290_exchange, encoded by DIA3.
- H2O + TMP + 6.7999e-09 prot_P52290 -> phosphate + thiamine in the cytoplasm. thiamin phosphatase (No1), encoded by DIA3.
- H2O + thiamine -> 4-amino-5-hydroxymethyl-2-methylpyrimidine + 5-(2-hydroxyethyl)-4-methylthiazole + H+ in the cytoplasm. thiaminase, no gene assigned.
- -> prot_P52489 in the cytoplasm. prot_P52489_exchange, encoded by PYK2.
- -> prot_P52893 in the cytoplasm. prot_P52893_exchange, encoded by ALT1.
- -> prot_P53008 in the cytoplasm. prot_P53008_exchange, encoded by CWH41.
- -> prot_P53037 in the cytoplasm. prot_P53037_exchange, encoded by PSD2.
- -> prot_P53045 in the cytoplasm. prot_P53045_exchange, encoded by ERG25.
- -> prot_P53078 in the cytoplasm. prot_P53078_exchange, encoded by SDT1.
- -> prot_P53090 in the cytoplasm. prot_P53090_exchange, encoded by ARO8.
- -> prot_P53095 in the cytoplasm. prot_P53095_exchange, encoded by DSD1.
- -> prot_P53101 in the cytoplasm. prot_P53101_exchange, encoded by STR3.
- -> prot_P53128 in the cytoplasm. prot_P53128_exchange, encoded by MET13.
- -> prot_P53178 in the cytoplasm. prot_P53178_exchange, encoded by ALG13.
- -> prot_P53183 in the cytoplasm. prot_P53183_exchange, encoded by YGL039W.
- (S)-lactaldehyde + H2O + NAD + 3.655e-10 prot_P53183 -> (S)-lactate + 2 H+ + NADH in the cytoplasm. lactaldehyde dehydrogenase (No1), encoded by YGL039W.
- -> prot_P53184 in the cytoplasm. prot_P53184_exchange, encoded by PNC1.
- -> prot_P53199 in the cytoplasm. prot_P53199_exchange, encoded by ERG26.
- -> prot_P53206 in the cytoplasm. prot_P53206_exchange, encoded by MCY1.
- -> prot_P53223 in the cytoplasm. prot_P53223_exchange, encoded by CAX4.
- -> prot_P53230 in the cytoplasm. prot_P53230_exchange, encoded by TAM41.
- CTP [mitochondrion] + phosphatidate [mitochondrion] + 3.1141e-05 prot_P53230 [cytoplasm] -> diphosphate [mitochondrion] + H+ [mitochondrion] + CDP-diacylglycerol [mitochondrion]. CTP:phosphatidate cytidyltransferase (No1), encoded by TAM41.
- diphosphate [mitochondrion] + H+ [mitochondrion] + CDP-diacylglycerol [mitochondrion] + 3.1141e-05 prot_P53230 [cytoplasm] -> CTP [mitochondrion] + phosphatidate [mitochondrion]. CTP:phosphatidate cytidyltransferase (reversible) (No1), encoded by TAM41.
- -> prot_P53239 in the cytoplasm. prot_P53239_exchange, encoded by COX18.
- -> prot_P53264 in the cytoplasm. prot_P53264_exchange, encoded by CLD1.
- -> prot_P53312 in the cytoplasm. prot_P53312_exchange, encoded by LSC2.
- -> prot_P53315 in the cytoplasm. prot_P53315_exchange, encoded by SOL4.
- -> prot_P53318 in the cytoplasm. prot_P53318_exchange, encoded by COQ6.
- -> prot_P53319 in the cytoplasm. prot_P53319_exchange, encoded by GND2.
- -> prot_P53332 in the cytoplasm. prot_P53332_exchange, encoded by CAB4.
- -> prot_P53598 in the cytoplasm. prot_P53598_exchange, encoded by LSC1.
- -> prot_P53615 in the cytoplasm. prot_P53615_exchange, encoded by NCE103.
- carbon dioxide + H2O + 6.3131e-11 prot_P53615 -> bicarbonate + H+ in the cytoplasm. bicarbonate formation (No1), encoded by NCE103.
- -> prot_P53629 in the cytoplasm. prot_P53629_exchange, encoded by ARE2.
- -> prot_P53686 in the cytoplasm. prot_P53686_exchange, encoded by HST2.
- -> prot_P53687 in the cytoplasm. prot_P53687_exchange, encoded by HST3.
- -> prot_P53688 in the cytoplasm. prot_P53688_exchange, encoded by HST4.
- -> prot_P53727 in the cytoplasm. prot_P53727_exchange, encoded by BUD17.
- -> prot_P53730 in the cytoplasm. prot_P53730_exchange, encoded by ALG12.
- -> prot_P53746 in the cytoplasm. prot_P53746_exchange, encoded by FRE4.
- -> prot_P53753 in the cytoplasm. prot_P53753_exchange, encoded by DSE4.
- -> prot_P53824 in the cytoplasm. prot_P53824_exchange, encoded by SNZ2.
- -> prot_P53839 in the cytoplasm. prot_P53839_exchange, encoded by GOR1.
- -> prot_P53848 in the cytoplasm. prot_P53848_exchange, encoded by FOL1.
- -> prot_P53852 in the cytoplasm. prot_P53852_exchange, encoded by CRS1.
- -> prot_P53868 in the cytoplasm. prot_P53868_exchange, encoded by ALG9.
- -> prot_P53871 in the cytoplasm. prot_P53871_exchange, encoded by DUG3.
- -> prot_P53915 in the cytoplasm. prot_P53915_exchange, encoded by NRK1.
- -> prot_P53934 in the cytoplasm. prot_P53934_exchange, encoded by YNL092W.
- -> prot_P53954 in the cytoplasm. prot_P53954_exchange, encoded by ALG11.
- -> prot_P53966 in the cytoplasm. prot_P53966_exchange, encoded by KTR5.
- -> prot_P54781 in the cytoplasm. prot_P54781_exchange, encoded by ERG5.
- -> prot_P54783 in the cytoplasm. prot_P54783_exchange, encoded by ALO1.
- -> prot_P54839 in the cytoplasm. prot_P54839_exchange, encoded by ERG13.
- -> prot_P54857 in the cytoplasm. prot_P54857_exchange, encoded by TGL2.
- -> prot_P54861 in the cytoplasm. prot_P54861_exchange, encoded by DNM1.
- -> prot_P54885 in the cytoplasm. prot_P54885_exchange, encoded by PRO2.
- -> prot_P61829 in the cytoplasm. prot_P61829_exchange, encoded by OLI1.
- -> prot_P80210 in the cytoplasm. prot_P80210_exchange, encoded by ADE12.
- -> prot_P80235 in the cytoplasm. prot_P80235_exchange, encoded by YAT1.
- -> prot_P81449 in the cytoplasm. prot_P81449_exchange, encoded by TIM11.
- -> prot_P81450 in the cytoplasm. prot_P81450_exchange, encoded by ATP18.
- -> prot_P81451 in the cytoplasm. prot_P81451_exchange, encoded by ATP19.
- -> prot_Q00711 in the cytoplasm. prot_Q00711_exchange, encoded by SDH1.
- -> prot_Q00764 in the cytoplasm. prot_Q00764_exchange, encoded by TPS1.
- -> prot_Q00873 in the cytoplasm. prot_Q00873_exchange, encoded by CYT2.
- -> prot_Q00955 in the cytoplasm. prot_Q00955_exchange, encoded by ACC1.
- -> prot_Q01217 in the cytoplasm. prot_Q01217_exchange, encoded by ARG56.
- -> prot_Q01574 in the cytoplasm. prot_Q01574_exchange, encoded by ACS1.
- -> prot_Q01662 in the cytoplasm. prot_Q01662_exchange, encoded by MAP1.
- -> prot_Q01802 in the cytoplasm. prot_Q01802_exchange, encoded by AAT1.
- -> prot_Q01976 in the cytoplasm. prot_Q01976_exchange, encoded by YSA1.
- H2O + ADP-ribose + 7.9365e-06 prot_Q01976 -> AMP + 2 H+ + D-ribofuranose 5-phosphate in the cytoplasm. ADP-ribose pyrophosphatase (EC 3.6.1.13) (ADP-ribose diphosphatase) (ADP-ribose phosphohydrolase) (Adenosine diphosphoribose pyrophosphatase) (ADPR-PPase) (No1), encoded by YSA1.
- AMP + 2 H+ + D-ribofuranose 5-phosphate + 2.2187e-06 prot_Q01976 -> H2O + ADP-ribose in the cytoplasm. ADP-ribose pyrophosphatase (EC 3.6.1.13) (ADP-ribose diphosphatase) (ADP-ribose phosphohydrolase) (Adenosine diphosphoribose pyrophosphatase) (ADPR-PPase) (reversible) (No1), encoded by YSA1.
- ADP-ribose [cytoplasm] -> ADP-ribose [nucleus]. ADP-ribose transport, no gene assigned.
- ADP-ribose [nucleus] -> ADP-ribose [cytoplasm]. ADP-ribose transport (reversible), no gene assigned.
- phosphate + ADP-ribose + 0.0032113 prot_Q04299 -> H2O + ADP-D-ribose 1''-phosphate in the cytoplasm. ADP-ribose 1''-phosphate phosphatase (EC 3.1.3.84) (EC 3.2.2.-) ([Protein ADP-ribosylglutamate] hydrolase) (reversible) (No1), encoded by PDL32.
- H2O + ADP-D-ribose 1''-phosphate + 0.0032113 prot_Q04299 -> phosphate + ADP-ribose in the cytoplasm. ADP-ribose 1''-phosphate phosphatase (EC 3.1.3.84) (EC 3.2.2.-) ([Protein ADP-ribosylglutamate] hydrolase) (No1), encoded by PDL32.
- -> prot_Q02046 in the cytoplasm. prot_Q02046_exchange, encoded by MTD1.
- -> prot_Q02196 in the cytoplasm. prot_Q02196_exchange, encoded by MET14.
- -> prot_Q02207 in the cytoplasm. prot_Q02207_exchange, encoded by FOX2.
- (S)-3-hydroxytetradecanoyl-CoA [peroxisome] + NAD [peroxisome] + 3.655e-10 prot_Q02207 [cytoplasm] -> 3-oxotetradecanoyl-CoA [peroxisome] + H+ [peroxisome] + NADH [peroxisome]. 3-hydroxyacyl-CoA dehydrogenase (3-oxotetradecanoyl-CoA) (No1), encoded by FOX2.
- H2O [peroxisome] + trans-dec-2-enoyl-CoA [peroxisome] + 3.655e-10 prot_Q02207 [cytoplasm] -> (R)-3-hydroxydecanoyl-CoA [peroxisome]. 2-enoyl-CoA hydratase (3-hydroxydecanoyl-CoA) (No1), encoded by FOX2.
- (R)-3-hydroxydecanoyl-CoA [peroxisome] + NAD [peroxisome] + 3.655e-10 prot_Q02207 [cytoplasm] -> 3-oxodecanoyl-CoA [peroxisome] + H+ [peroxisome] + NADH [peroxisome]. 3-hydroxyacyl-CoA dehydrogenase (3-oxodecanoyl-CoA) (No1), encoded by FOX2.
- H2O [peroxisome] + trans-dodec-2-enoyl-CoA [peroxisome] + 3.655e-10 prot_Q02207 [cytoplasm] -> (R)-3-hydroxylauroyl-CoA [peroxisome]. 2-enoyl-CoA hydratase (3-hydroxydodecanoyl-CoA) (No1), encoded by FOX2.
- (R)-3-hydroxylauroyl-CoA [peroxisome] + NAD [peroxisome] + 3.655e-10 prot_Q02207 [cytoplasm] -> 3-oxolauroyl-CoA [peroxisome] + H+ [peroxisome] + NADH [peroxisome]. 3-hydroxyacyl-CoA dehydrogenase (3-oxododecanoyl-CoA) (No1), encoded by FOX2.
- H2O [peroxisome] + trans-tetradec-2-enoyl-CoA [peroxisome] + 3.655e-10 prot_Q02207 [cytoplasm] -> (S)-3-hydroxytetradecanoyl-CoA [peroxisome]. 2-enoyl-CoA hydratase (3-hydroxytetradecanoyl-CoA) (No1), encoded by FOX2.
- H2O [peroxisome] + hexadec-2-enoyl-CoA [peroxisome] + 3.655e-10 prot_Q02207 [cytoplasm] -> (S)-3-hydroxypalmitoyl-CoA [peroxisome]. 2-enoyl-CoA hydratase (3-hydroxyhexadecanoyl-CoA) (No1), encoded by FOX2.
- (S)-3-hydroxypalmitoyl-CoA [peroxisome] + NAD [peroxisome] + 3.655e-10 prot_Q02207 [cytoplasm] -> 3-oxopalmitoyl-CoA [peroxisome] + H+ [peroxisome] + NADH [peroxisome]. 3-hydroxyacyl-CoA dehydrogenase (3-oxohexadecanoyl-CoA) (No1), encoded by FOX2.
- H2O [peroxisome] + trans-octadec-2-enoyl-CoA [peroxisome] + 3.655e-10 prot_Q02207 [cytoplasm] -> 3-hydroxyoctadecanoyl-CoA [peroxisome]. 2-enoyl-CoA hydratase (3-hydroxyoctadecanoyl-CoA) (No1), encoded by FOX2.
- 3-hydroxyoctadecanoyl-CoA [peroxisome] + NAD [peroxisome] + 3.655e-10 prot_Q02207 [cytoplasm] -> 3-oxooctadecanoyl-CoA [peroxisome] + H+ [peroxisome] + NADH [peroxisome]. 3-hydroxyacyl-CoA dehydrogenase (3-oxooctadecanoyl-CoA) (No1), encoded by FOX2.
- H2O [peroxisome] + trans-hexacos-2-enoyl-CoA [peroxisome] + 3.655e-10 prot_Q02207 [cytoplasm] -> (S)-3-hydroxyhexacosanoyl-CoA [peroxisome]. 2-enoyl-CoA hydratase (3-hydroxyhexacosanoyl-CoA) (No1), encoded by FOX2.
- (S)-3-hydroxyhexacosanoyl-CoA [peroxisome] + NAD [peroxisome] + 3.655e-10 prot_Q02207 [cytoplasm] -> 3-oxohexacosanoyl-CoA [peroxisome] + H+ [peroxisome] + NADH [peroxisome]. 3-hydroxyacyl-CoA dehydrogenase (3-oxohexacosanoyl-CoA) (No1), encoded by FOX2.
- H2O [peroxisome] + but-2-enoyl-CoA [peroxisome] + 3.655e-10 prot_Q02207 [cytoplasm] -> (R)-3-hydroxybutanoyl-CoA [peroxisome]. 2-enoyl-CoA hydratase (3-hydroxybutanoyl-CoA) (No1), encoded by FOX2.
- NAD [peroxisome] + (R)-3-hydroxybutanoyl-CoA [peroxisome] + 3.655e-10 prot_Q02207 [cytoplasm] -> H+ [peroxisome] + NADH [peroxisome] + acetoacetyl-CoA [peroxisome]. 3-hydroxyacyl-CoA dehydrogenase (3-oxobutanoyl-CoA) (No1), encoded by FOX2.
- H2O [peroxisome] + trans-hex-2-enoyl-CoA [peroxisome] + 3.655e-10 prot_Q02207 [cytoplasm] -> (R)-3-hydroxyhexanoyl-CoA [peroxisome]. 2-enoyl-CoA hydratase (3-hydroxyhexanoyl-CoA) (No1), encoded by FOX2.
- NAD [peroxisome] + (R)-3-hydroxyhexanoyl-CoA [peroxisome] + 3.655e-10 prot_Q02207 [cytoplasm] -> H+ [peroxisome] + NADH [peroxisome] + 3-oxohexanoyl-CoA [peroxisome]. 3-hydroxyacyl-CoA dehydrogenase (3-oxohexanoyl-CoA) (No1), encoded by FOX2.
- H2O [peroxisome] + trans-oct-2-enoyl-CoA [peroxisome] + 3.655e-10 prot_Q02207 [cytoplasm] -> (R)-3-hydroxyoctanoyl-CoA [peroxisome]. 2-enoyl-CoA hydratase (3-hydroxyoctanoyl-CoA) (No1), encoded by FOX2.
- NAD [peroxisome] + (R)-3-hydroxyoctanoyl-CoA [peroxisome] + 3.655e-10 prot_Q02207 [cytoplasm] -> H+ [peroxisome] + NADH [peroxisome] + 3-oxooctanoyl-CoA [peroxisome]. 3-hydroxyacyl-CoA dehydrogenase (3-oxooctanoyl-CoA) (No1), encoded by FOX2.
- H2O [peroxisome] + trans-icos-2-enoyl-CoA [peroxisome] + 3.655e-10 prot_Q02207 [cytoplasm] -> (R)-3-hydroxyicosanoyl-CoA [peroxisome]. 2-enoyl-CoA hydratase (3-hydroxyicosanoyl-CoA) (No1), encoded by FOX2.
- NAD [peroxisome] + (R)-3-hydroxyicosanoyl-CoA [peroxisome] + 3.655e-10 prot_Q02207 [cytoplasm] -> H+ [peroxisome] + NADH [peroxisome] + 3-oxoicosanoyl-CoA [peroxisome]. 3-hydroxyacyl-CoA dehydrogenase (3-oxoicosanoyl-CoA) (No1), encoded by FOX2.
- H2O [peroxisome] + trans-docos-2-enoyl-CoA [peroxisome] + 3.655e-10 prot_Q02207 [cytoplasm] -> (R)-3-hydroxydocosanoyl-CoA [peroxisome]. 2-enoyl-CoA hydratase (3-hydroxydocosanoyl-CoA) (No1), encoded by FOX2.
- NAD [peroxisome] + (R)-3-hydroxydocosanoyl-CoA [peroxisome] + 3.655e-10 prot_Q02207 [cytoplasm] -> H+ [peroxisome] + NADH [peroxisome] + 3-oxodocosanoyl-CoA [peroxisome]. 3-hydroxyacyl-CoA dehydrogenase (3-oxodocosanoyl-CoA) (No1), encoded by FOX2.
- H2O [peroxisome] + trans-tetracos-2-enoyl-CoA [peroxisome] + 3.655e-10 prot_Q02207 [cytoplasm] -> (R)-3-hydroxytetracosanoyl-CoA [peroxisome]. 2-enoyl-CoA hydratase (3-hydroxytetracosanoyl-CoA) (No1), encoded by FOX2.
- NAD [peroxisome] + (R)-3-hydroxytetracosanoyl-CoA [peroxisome] + 3.655e-10 prot_Q02207 [cytoplasm] -> H+ [peroxisome] + NADH [peroxisome] + 3-oxotetracosanoyl-CoA [peroxisome]. 3-hydroxyacyl-CoA dehydrogenase (3-oxotetracosanoyl-CoA) (No1), encoded by FOX2.
- H2O [peroxisome] + trans-2,cis-9-hexadecadienoyl-CoA [peroxisome] + 3.655e-10 prot_Q02207 [cytoplasm] -> (R)-3-hydroxy-cis-hexadec-9-enoyl-CoA [peroxisome]. 2-enoyl-CoA hydratase (3-hydroxy-cis-hexadec-9-enoyl-CoA) (No1), encoded by FOX2.
- NAD [peroxisome] + (R)-3-hydroxy-cis-hexadec-9-enoyl-CoA [peroxisome] + 3.655e-10 prot_Q02207 [cytoplasm] -> H+ [peroxisome] + NADH [peroxisome] + 3-oxo-cis-hexadec-9-enoyl-CoA [peroxisome]. 3-hydroxyacyl-CoA dehydrogenase (3-oxo-cis-hexadec-9-enoyl-CoA) (No1), encoded by FOX2.
- H2O [peroxisome] + trans-2,cis-7-tetradecadienoyl-CoA [peroxisome] + 3.655e-10 prot_Q02207 [cytoplasm] -> (R)-3-hydroxy-cis-tetradec-7-enoyl-CoA [peroxisome]. 2-enoyl-CoA hydratase (3-hydroxy-cis-tetradec-7-enoyl-CoA) (No1), encoded by FOX2.
- NAD [peroxisome] + (R)-3-hydroxy-cis-tetradec-7-enoyl-CoA [peroxisome] + 3.655e-10 prot_Q02207 [cytoplasm] -> H+ [peroxisome] + NADH [peroxisome] + 3-oxo-cis-tetradec-7-enoyl-CoA [peroxisome]. 3-hydroxyacyl-CoA dehydrogenase (3-oxo-cis-tetradec-7-enoyl-CoA) (No1), encoded by FOX2.
- H2O [peroxisome] + trans-2,cis-5-dodecadienoyl-CoA [peroxisome] + 3.655e-10 prot_Q02207 [cytoplasm] -> (R)-3-hydroxy-cis-dodec-5-enoyl-CoA [peroxisome]. 2-enoyl-CoA hydratase (3-hydroxy-cis-dodec-5-enoyl-CoA) (No1), encoded by FOX2.
- NAD [peroxisome] + (R)-3-hydroxy-cis-dodec-5-enoyl-CoA [peroxisome] + 3.655e-10 prot_Q02207 [cytoplasm] -> H+ [peroxisome] + NADH [peroxisome] + 3-oxo-cis-dodec-5-enoyl-CoA [peroxisome]. 3-hydroxyacyl-CoA dehydrogenase (3-oxo-cis-dodec-5-enoyl-CoA) (No1), encoded by FOX2.
- H2O [peroxisome] + trans-2,cis-9-octadecadienoyl-CoA [peroxisome] + 3.655e-10 prot_Q02207 [cytoplasm] -> (R)-3-hydroxy-cis-octadec-9-enoyl-CoA [peroxisome]. 2-enoyl-CoA hydratase (3-hydroxy-cis-octadec-9-enoyl-CoA) (No1), encoded by FOX2.
- NAD [peroxisome] + (R)-3-hydroxy-cis-octadec-9-enoyl-CoA [peroxisome] + 3.655e-10 prot_Q02207 [cytoplasm] -> H+ [peroxisome] + NADH [peroxisome] + 3-oxo-cis-octadec-9-enoyl-CoA [peroxisome]. 3-hydroxyacyl-CoA dehydrogenase (3-oxo-cis-octadec-9-enoyl-CoA) (No1), encoded by FOX2.
- H2O [peroxisome] + trans-2,cis-7-hexadecadienoyl-CoA [peroxisome] + 3.655e-10 prot_Q02207 [cytoplasm] -> (R)-3-hydroxy-cis-hexadec-7-enoyl-CoA [peroxisome]. 2-enoyl-CoA hydratase (3-hydroxy-cis-hexadec-7-enoyl-CoA) (No1), encoded by FOX2.
- NAD [peroxisome] + (R)-3-hydroxy-cis-hexadec-7-enoyl-CoA [peroxisome] + 3.655e-10 prot_Q02207 [cytoplasm] -> H+ [peroxisome] + NADH [peroxisome] + 3-oxo-cis-hexadec-7-enoyl-CoA [peroxisome]. 3-hydroxyacyl-CoA dehydrogenase (3-oxo-cis-hexadec-7-enoyl-CoA) (No1), encoded by FOX2.
- H2O [peroxisome] + trans-2,cis-5-tetradecadienoyl-CoA [peroxisome] + 3.655e-10 prot_Q02207 [cytoplasm] -> (R)-3-hydroxy-cis-tetradec-5-enoyl-CoA [peroxisome]. 2-enoyl-CoA hydratase (3-hydroxy-cis-tetradec-5-enoyl-CoA) (No1), encoded by FOX2.
- NAD [peroxisome] + (R)-3-hydroxy-cis-tetradec-5-enoyl-CoA [peroxisome] + 3.655e-10 prot_Q02207 [cytoplasm] -> H+ [peroxisome] + NADH [peroxisome] + 3-oxo-cis-tetradec-5-enoyl-CoA [peroxisome]. 3-hydroxyacyl-CoA dehydrogenase (3-oxo-cis-tetradec-5-enoyl-CoA) (No1), encoded by FOX2.
- -> prot_Q02784 in the cytoplasm. prot_Q02784_exchange, encoded by GRX5.
- -> prot_Q02895 in the cytoplasm. prot_Q02895_exchange, encoded by YPL088W.
- -> prot_Q02896 in the cytoplasm. prot_Q02896_exchange, encoded by YDC1.
- -> prot_Q02979 in the cytoplasm. prot_Q02979_exchange, encoded by GDE1.
- -> prot_Q03175 in the cytoplasm. prot_Q03175_exchange, encoded by SRT1.
- -> prot_Q03262 in the cytoplasm. prot_Q03262_exchange, encoded by PRM15.
- -> prot_Q03266 in the cytoplasm. prot_Q03266_exchange, encoded by ABZ2.
- 4-amino-4-deoxychorismate + 3.4722e-07 prot_Q03266 -> 4-aminobenzoate + H+ + pyruvate in the cytoplasm. 4-aminobenzoate synthase (No1), encoded by ABZ2.
- 4-aminobenzoate [cytoplasm] -> 4-aminobenzoate [extracellular]. 4-aminobenzoate transport, no gene assigned.
- 4-aminobenzoate [extracellular] -> 4-aminobenzoate [cytoplasm]. 4-aminobenzoate transport (reversible), no gene assigned.
- 4-aminobenzoate [cytoplasm] -> 4-aminobenzoate [mitochondrion]. 4-aminobenzoate transport, no gene assigned.
- 4-aminobenzoate [mitochondrion] -> 4-aminobenzoate [cytoplasm]. 4-aminobenzoate transport (reversible), no gene assigned.
- -> prot_Q03529 in the cytoplasm. prot_Q03529_exchange, encoded by SCS7.
- ceramide-1 (C24) [endoplasmic reticulum] + H+ [endoplasmic reticulum] + NADPH [endoplasmic reticulum] + oxygen [endoplasmic reticulum] + 8.5734e-10 prot_Q03529 [cytoplasm] -> ceramide-2' (C24) [endoplasmic reticulum] + H2O [endoplasmic reticulum] + NADP(+) [endoplasmic reticulum]. ceramide-1 hydroxylase (24C) (No1), encoded by SCS7.
- ceramide-2' (C24) [endoplasmic reticulum] -> ceramide-2' (C24) [Golgi]. ceramide-2' (sphinganine:n-C24:0OH) transport, no gene assigned.
- ceramide-2' (C24) [Golgi] -> 0.668141 ceramide backbone [Golgi] + 0.284483 C18:0 chain [cytoplasm] + 0.368644 C24:0 chain [cytoplasm]. ceramide-2' (C24) [Golgi] SLIME rxn, no gene assigned.
- ceramide backbone [Golgi] -> ceramide backbone [cytoplasm]. ceramide transport, no gene assigned.
- ceramide-2' (C24) [Golgi] -> ceramide-2' (C24) [endoplasmic reticulum]. ceramide-2' (sphinganine:n-C24:0OH) transport (reversible), no gene assigned.
- ceramide-1 (C26) [endoplasmic reticulum] + H+ [endoplasmic reticulum] + NADPH [endoplasmic reticulum] + oxygen [endoplasmic reticulum] + 8.5734e-10 prot_Q03529 [cytoplasm] -> ceramide-2' (C26) [endoplasmic reticulum] + H2O [endoplasmic reticulum] + NADP(+) [endoplasmic reticulum]. ceramide-1 hydroxylase (26C) (No1), encoded by SCS7.
- ceramide-2' (C26) [endoplasmic reticulum] -> ceramide-2' (C26) [Golgi]. ceramide-2' (sphinganine:n-C26:0OH) transport, no gene assigned.
- ceramide-2' (C26) [Golgi] -> 0.696195 ceramide backbone [Golgi] + 0.284483 C18:0 chain [cytoplasm] + 0.396698 C26:0 chain [cytoplasm]. ceramide-2' (C26) [Golgi] SLIME rxn, no gene assigned.
- ceramide-2' (C26) [Golgi] -> ceramide-2' (C26) [endoplasmic reticulum]. ceramide-2' (sphinganine:n-C26:0OH) transport (reversible), no gene assigned.
- ceramide-2 (C24) [endoplasmic reticulum] + H+ [endoplasmic reticulum] + NADPH [endoplasmic reticulum] + oxygen [endoplasmic reticulum] + 8.5734e-10 prot_Q03529 [cytoplasm] -> ceramide-3 (C24) [endoplasmic reticulum] + H2O [endoplasmic reticulum] + NADP(+) [endoplasmic reticulum]. ceramide-3 synthase (24C) (No1), encoded by SCS7.
- ceramide-3 (C24) [endoplasmic reticulum] -> ceramide-3 (C24) [Golgi]. ceramide-3 (Phytosphingosine:n-C24:0OH) transport, no gene assigned.
- ceramide-3 (C24) [Golgi] -> 0.684141 ceramide backbone [Golgi] + 0.284483 C18:0 chain [cytoplasm] + 0.368644 C24:0 chain [cytoplasm]. ceramide-3 (C24) [Golgi] SLIME rxn, no gene assigned.
- ceramide-3 (C24) [Golgi] -> ceramide-3 (C24) [endoplasmic reticulum]. ceramide-3 (Phytosphingosine:n-C24:0OH) transport (reversible), no gene assigned.
- ceramide-3 (C24) [endoplasmic reticulum] + H+ [endoplasmic reticulum] + NADPH [endoplasmic reticulum] + oxygen [endoplasmic reticulum] + 8.5734e-10 prot_Q03529 [cytoplasm] -> ceramide-4 (C24) [endoplasmic reticulum] + H2O [endoplasmic reticulum] + NADP(+) [endoplasmic reticulum]. ceramide-4 synthase (24C) (No1), encoded by SCS7.
- ceramide-4 (C24) [endoplasmic reticulum] -> ceramide-4 (C24) [Golgi]. ceramide transport (reversible), no gene assigned.
- ceramide-4 (C24) [Golgi] -> ceramide-4 (C24) [endoplasmic reticulum]. ceramide transport, no gene assigned.
- ceramide-4 (C24) [Golgi] -> 0.70014 ceramide backbone [Golgi] + 0.284483 C18:0 chain [cytoplasm] + 0.368644 C24:0 chain [cytoplasm]. ceramide-4 (C24) [Golgi] SLIME rxn, no gene assigned.
- ceramide-2 (C26) [endoplasmic reticulum] + H+ [endoplasmic reticulum] + NADPH [endoplasmic reticulum] + oxygen [endoplasmic reticulum] + 8.5734e-10 prot_Q03529 [cytoplasm] -> ceramide-3 (C26) [endoplasmic reticulum] + H2O [endoplasmic reticulum] + NADP(+) [endoplasmic reticulum]. ceramide-3 synthase (26C) (No1), encoded by SCS7.
- ceramide-3 (C26) [endoplasmic reticulum] -> ceramide-3 (C26) [Golgi]. ceramide-3 (Phytosphingosine:n-C26:0OH) transport, no gene assigned.
- ceramide-3 (C26) [Golgi] -> 0.712194 ceramide backbone [Golgi] + 0.284483 C18:0 chain [cytoplasm] + 0.396698 C26:0 chain [cytoplasm]. ceramide-3 (C26) [Golgi] SLIME rxn, no gene assigned.
- ceramide-3 (C26) [Golgi] -> ceramide-3 (C26) [endoplasmic reticulum]. ceramide-3 (Phytosphingosine:n-C26:0OH) transport (reversible), no gene assigned.
- ceramide-3 (C26) [endoplasmic reticulum] + H+ [endoplasmic reticulum] + NADPH [endoplasmic reticulum] + oxygen [endoplasmic reticulum] + 8.5734e-10 prot_Q03529 [cytoplasm] -> ceramide-4 (C26) [endoplasmic reticulum] + H2O [endoplasmic reticulum] + NADP(+) [endoplasmic reticulum]. ceramide-4 synthase (26C) (No1), encoded by SCS7.
- ceramide-4 (C26) [endoplasmic reticulum] -> ceramide-4 (C26) [Golgi]. ceramide transport (reversible), no gene assigned.
- ceramide-4 (C26) [Golgi] -> ceramide-4 (C26) [endoplasmic reticulum]. ceramide transport, no gene assigned.
- ceramide-4 (C26) [Golgi] -> 0.728194 ceramide backbone [Golgi] + 0.284483 C18:0 chain [cytoplasm] + 0.396698 C26:0 chain [cytoplasm]. ceramide-4 (C26) [Golgi] SLIME rxn, no gene assigned.
- -> prot_Q03557 in the cytoplasm. prot_Q03557_exchange, encoded by HER2.
- -> prot_Q03649 in the cytoplasm. prot_Q03649_exchange, encoded by MGL2.
- H2O + 1-oleoyl-sn-glycerol + 4.3862e-09 prot_Q03649 -> glycerol + H+ + oleate in the cytoplasm. Putative esterase YMR210W (EC 3.1.1.-) (No1), encoded by MGL2.
- oleate -> 0.281459 fatty acid backbone + 0.282467 C18:1 chain in the cytoplasm. oleate [cytoplasm] SLIME rxn, no gene assigned.
- oleate [cytoplasm] -> oleate [peroxisome]. octadecenoate (n-C18:1) transport, cytoplasm-peroxisome, encoded by PXA2 and PXA1.
- oleate [peroxisome] -> oleate [cytoplasm]. octadecenoate (n-C18:1) transport, cytoplasm-peroxisome (reversible), encoded by PXA2 and PXA1.
- oleate [cytoplasm] -> oleate [endoplasmic reticulum membrane]. oleate transport, cytoplasm-ER membrane, no gene assigned.
- oleate [endoplasmic reticulum membrane] -> oleate [cytoplasm]. oleate transport, cytoplasm-ER membrane (reversible), no gene assigned.
- oleate [cytoplasm] -> oleate [lipid particle]. octadecenoate (n-C18:1) transport, cytoplasm-lipid particle, no gene assigned.
- oleate [lipid particle] -> oleate [cytoplasm]. octadecenoate (n-C18:1) transport, cytoplasm-lipid particle (reversible), no gene assigned.
- oleate [cytoplasm] -> oleate [mitochondrion]. oleate transport, no gene assigned.
- oleate [mitochondrion] -> oleate [cytoplasm]. oleate transport (reversible), no gene assigned.
- oleate [cytoplasm] -> oleate [extracellular]. octadecenoate (n-C18:1) transport (reversible), no gene assigned.
- oleate [extracellular] -> oleate [cytoplasm]. octadecenoate (n-C18:1) transport, no gene assigned.
- oleate [cytoplasm] -> oleate [cell envelope]. oleate transport, cell envelope-cytoplasm (reversible), no gene assigned.
- oleate [cell envelope] -> oleate [cytoplasm]. oleate transport, cell envelope-cytoplasm, no gene assigned.
- -> prot_Q03674 in the cytoplasm. prot_Q03674_exchange, encoded by PLB2.
- -> prot_Q03677 in the cytoplasm. prot_Q03677_exchange, encoded by ADI1.
- -> prot_Q03835 in the cytoplasm. prot_Q03835_exchange, encoded by GRX3.
- -> prot_Q03941 in the cytoplasm. prot_Q03941_exchange, encoded by CAB5.
- -> prot_Q04089 in the cytoplasm. prot_Q04089_exchange, encoded by DOT1.
- -> prot_Q04119 in the cytoplasm. prot_Q04119_exchange, encoded by PPN1.
- 1.2291e-06 prot_Q04119 + pmet_r_4403 -> diphosphate + phosphate in the cytoplasm. Triphosphate phosphohydrolase (No2), encoded by PPN1.
- -> prot_Q04174 in the cytoplasm. prot_Q04174_exchange, encoded by SMP3.
- -> prot_Q04178 in the cytoplasm. prot_Q04178_exchange, encoded by HPT1.
- -> prot_Q04212 in the cytoplasm. prot_Q04212_exchange, encoded by ARA2.
- D-arabinose + NAD + 2.23e-06 prot_Q04212 -> D-arabinono-1,4-lactone + H+ + NADH in the cytoplasm. D-arabinose 1-dehydrogenase (NAD) (No1), encoded by ARA2.
- -> prot_Q04299 in the cytoplasm. prot_Q04299_exchange, encoded by PDL32.
- -> prot_Q04409 in the cytoplasm. prot_Q04409_exchange, encoded by EMI2.
- ATP + D-glucose + 1.8618e-07 prot_Q04409 -> ADP + D-glucose 6-phosphate in the cytoplasm. ATP:D-glucose 6-phosphotransferase (No1), encoded by EMI2.
- D-glucose 6-phosphate [cytoplasm] -> D-glucose 6-phosphate [extracellular]. D-glucose 6-phosphate transport (reversible), no gene assigned.
- D-glucose 6-phosphate [extracellular] -> D-glucose 6-phosphate [cytoplasm]. D-glucose 6-phosphate transport, no gene assigned.
- -> prot_Q04430 in the cytoplasm. prot_Q04430_exchange, encoded by CAB1.
- -> prot_Q04458 in the cytoplasm. prot_Q04458_exchange, encoded by HFD1.
- D-glyceraldehyde + H2O + NAD + 1.1574e-06 prot_Q04458 -> 2 H+ + NADH + D-Glycerate in the cytoplasm. D-Glyceraldehyde:NAD+ oxidoreductase (No1), encoded by HFD1.
- 2 H+ + NADH + D-Glycerate + 1.1574e-06 prot_Q04458 -> D-glyceraldehyde + H2O + NAD in the cytoplasm. D-Glyceraldehyde:NAD+ oxidoreductase (reversible) (No1), encoded by HFD1.
- H2O + indol-3-ylacetaldehyde + NAD + 1.1574e-06 prot_Q04458 -> 2 H+ + indole-3-acetate + NADH in the cytoplasm. Indole-3-acetaldehyde:NAD+ oxidoreductase (No1), encoded by HFD1.
- H2O + NAD + 2-Propynal + 1.1574e-06 prot_Q04458 -> 2 H+ + NADH + Propynoate in the cytoplasm. 2-Propyn-1-al:NAD+ oxidoreductase (No1), encoded by HFD1.
- 2 H+ + NADH + Propynoate + 1.1574e-06 prot_Q04458 -> H2O + NAD + 2-Propynal in the cytoplasm. 2-Propyn-1-al:NAD+ oxidoreductase (reversible) (No1), encoded by HFD1.
- 2 H2O + NAD + D-Glucuronolactone + 1.1574e-06 prot_Q04458 -> 3 H+ + NADH + D-Glucarate in the cytoplasm. D-Glucuronolactone:NAD+ oxidoreductase (No1), encoded by HFD1.
- 3 H+ + NADH + D-Glucarate + 1.1574e-06 prot_Q04458 -> 2 H2O + NAD + D-Glucuronolactone in the cytoplasm. D-Glucuronolactone:NAD+ oxidoreductase (reversible) (No1), encoded by HFD1.
- H2O + NAD + 4-Trimethylammoniobutanal + 1.1574e-06 prot_Q04458 -> H+ + NADH + 4-Trimethylammoniobutanoate in the cytoplasm. 4-Trimethylammoniobutanal:NAD+ 1-oxidoreductase; 4-Trimethylammoniobutanal:NAD+ oxidoreductase (No1), encoded by HFD1.
- H+ + NADH + 4-Trimethylammoniobutanoate + 1.1574e-06 prot_Q04458 -> H2O + NAD + 4-Trimethylammoniobutanal in the cytoplasm. 4-Trimethylammoniobutanal:NAD+ 1-oxidoreductase; 4-Trimethylammoniobutanal:NAD+ oxidoreductase (reversible) (No1), encoded by HFD1.
- H2O + NAD + (S)-Methylmalonate semialdehyde + 1.1574e-06 prot_Q04458 -> 2 H+ + NADH + Methylmalonate in the cytoplasm. (S)-Methylmalonate semialdehyde:NAD+ oxidoreductase (No1), encoded by HFD1.
- 2 H+ + NADH + Methylmalonate + 1.1574e-06 prot_Q04458 -> H2O + NAD + (S)-Methylmalonate semialdehyde in the cytoplasm. (S)-Methylmalonate semialdehyde:NAD+ oxidoreductase (reversible) (No1), encoded by HFD1.
- H2O + NAD + Imidazole-4-acetaldehyde + 1.1574e-06 prot_Q04458 -> H+ + NADH + Imidazole-4-acetate in the cytoplasm. Imidazole acetaldehyde:NAD+ oxidoreductase (No1), encoded by HFD1.
- H+ + NADH + Imidazole-4-acetate + 1.1574e-06 prot_Q04458 -> H2O + NAD + Imidazole-4-acetaldehyde in the cytoplasm. Imidazole acetaldehyde:NAD+ oxidoreductase (reversible) (No1), encoded by HFD1.
- H2O + NAD + 3alpha,7alpha-Dihydroxy-5beta-cholestan-26-al + 1.1574e-06 prot_Q04458 -> 2 H+ + NADH + 3alpha,7alpha-Dihydroxy-5beta-cholestanate in the cytoplasm. 3alpha,7alpha-Dihydroxy-5beta-cholestan-26-al:NAD+ oxidoreductase (No1), encoded by HFD1.
- 2 H+ + NADH + 3alpha,7alpha-Dihydroxy-5beta-cholestanate + 1.1574e-06 prot_Q04458 -> H2O + NAD + 3alpha,7alpha-Dihydroxy-5beta-cholestan-26-al in the cytoplasm. 3alpha,7alpha-Dihydroxy-5beta-cholestan-26-al:NAD+ oxidoreductase (reversible) (No1), encoded by HFD1.
- H2O + NAD + 5-Hydroxyindoleacetaldehyde + 1.1574e-06 prot_Q04458 -> H+ + NADH + 5-Hydroxyindoleacetate in the cytoplasm. 5-Hydroxyindoleacetaldehyde:NAD+ oxidoreductase (No1), encoded by HFD1.
- H+ + NADH + 5-Hydroxyindoleacetate + 1.1574e-06 prot_Q04458 -> H2O + NAD + 5-Hydroxyindoleacetaldehyde in the cytoplasm. 5-Hydroxyindoleacetaldehyde:NAD+ oxidoreductase (reversible) (No1), encoded by HFD1.
- H2O + NAD + N4-Acetylaminobutanal + 1.1574e-06 prot_Q04458 -> 2 H+ + NADH + 4-Acetamidobutanoate in the cytoplasm. N4-Acetylaminobutanal:NAD+ oxidoreductase (No1), encoded by HFD1.
- 2 H+ + NADH + 4-Acetamidobutanoate + 1.1574e-06 prot_Q04458 -> H2O + NAD + N4-Acetylaminobutanal in the cytoplasm. N4-Acetylaminobutanal:NAD+ oxidoreductase (reversible) (No1), encoded by HFD1.
- H2O + trans-3-Chloroallyl aldehyde + 1.1574e-06 prot_Q04458 -> 2 H+ + trans-3-Chloroacrylic acid in the cytoplasm. Fatty aldehyde dehydrogenase HFD1 (EC 1.2.1.3) (No1), encoded by HFD1.
- 2 H+ + trans-3-Chloroacrylic acid + 1.1574e-06 prot_Q04458 -> H2O + trans-3-Chloroallyl aldehyde in the cytoplasm. Fatty aldehyde dehydrogenase HFD1 (EC 1.2.1.3) (reversible) (No1), encoded by HFD1.
- H2O + cis-3-Chloroallyl aldehyde + 1.1574e-06 prot_Q04458 -> 2 H+ + cis-3-Chloroacrylic acid in the cytoplasm. Fatty aldehyde dehydrogenase HFD1 (EC 1.2.1.3) (No1), encoded by HFD1.
- 2 H+ + cis-3-Chloroacrylic acid + 1.1574e-06 prot_Q04458 -> H2O + cis-3-Chloroallyl aldehyde in the cytoplasm. Fatty aldehyde dehydrogenase HFD1 (EC 1.2.1.3) (reversible) (No1), encoded by HFD1.
- H2O + NAD + Chloroacetaldehyde + 1.1574e-06 prot_Q04458 -> H+ + NADH + Chloroacetic acid in the cytoplasm. Chloroacetaldehyde:NAD+ oxidoreductase (No1), encoded by HFD1.
- H+ + NADH + Chloroacetic acid + 1.1574e-06 prot_Q04458 -> H2O + NAD + Chloroacetaldehyde in the cytoplasm. Chloroacetaldehyde:NAD+ oxidoreductase (reversible) (No1), encoded by HFD1.
- H2O + NAD + Perillyl aldehyde + 1.1574e-06 prot_Q04458 -> H+ + NADH + Perillic acid in the cytoplasm. Aldehyde:NAD+ oxidoreductase (No1), encoded by HFD1.
- H+ + NADH + Perillic acid + 1.1574e-06 prot_Q04458 -> H2O + NAD + Perillyl aldehyde in the cytoplasm. Aldehyde:NAD+ oxidoreductase (reversible) (No1), encoded by HFD1.
- H2O + NAD + 2-trans,6-trans-Farnesal + 1.1574e-06 prot_Q04458 -> H+ + NADH + Farnesoic acid in the cytoplasm. farnesal:NAD+ oxidoreductase (No1), encoded by HFD1.
- H+ + NADH + Farnesoic acid + 1.1574e-06 prot_Q04458 -> H2O + NAD + 2-trans,6-trans-Farnesal in the cytoplasm. farnesal:NAD+ oxidoreductase (reversible) (No1), encoded by HFD1.
- -> prot_Q04533 in the cytoplasm. prot_Q04533_exchange, encoded by YML082W.
- -> prot_Q04623 in the cytoplasm. prot_Q04623_exchange, encoded by ECM18.
- pmet_r_4277 [endoplasmic reticulum] + 5.5556e-11 prot_Q04623 [cytoplasm] -> coenzyme A [endoplasmic reticulum] + 1,2-diacyl-sn-glycerol 3-phosphate [endoplasmic reticulum]. acyl-CoA:sn-glycerol-3-phosphate 1-O-acyltransferase (No1), encoded by ECM18.
- coenzyme A + 1,2-diacyl-sn-glycerol 3-phosphate -> pmet_r_4277_REV in the endoplasmic reticulum. acyl-CoA:sn-glycerol-3-phosphate 1-O-acyltransferase (reversible) (arm), encoded by ECM18 or LOA1.
- 5.3112e-05 prot_Q04623 [cytoplasm] + pmet_r_4277_REV [endoplasmic reticulum] -> Acyl-CoA [endoplasmic reticulum] + 1-acyl-sn-glycerol 3-phosphate [endoplasmic reticulum]. acyl-CoA:sn-glycerol-3-phosphate 1-O-acyltransferase (reversible) (No1), encoded by ECM18.
- Acyl-CoA + 1-acyl-sn-glycerol 3-phosphate -> pmet_r_4277 in the endoplasmic reticulum. acyl-CoA:sn-glycerol-3-phosphate 1-O-acyltransferase (arm), encoded by ECM18 or LOA1.
- pmet_r_4277 [endoplasmic reticulum] + 5.5556e-11 prot_Q06508 [cytoplasm] -> coenzyme A [endoplasmic reticulum] + 1,2-diacyl-sn-glycerol 3-phosphate [endoplasmic reticulum]. acyl-CoA:sn-glycerol-3-phosphate 1-O-acyltransferase (No2), encoded by LOA1.
- 5.3112e-05 prot_Q06508 [cytoplasm] + pmet_r_4277_REV [endoplasmic reticulum] -> Acyl-CoA [endoplasmic reticulum] + 1-acyl-sn-glycerol 3-phosphate [endoplasmic reticulum]. acyl-CoA:sn-glycerol-3-phosphate 1-O-acyltransferase (reversible) (No2), encoded by LOA1.
- -> prot_Q04728 in the cytoplasm. prot_Q04728_exchange, encoded by ARG7.
- -> prot_Q04792 in the cytoplasm. prot_Q04792_exchange, encoded by GAD1.
- -> prot_Q04935 in the cytoplasm. prot_Q04935_exchange, encoded by COX20.
- -> prot_Q04958 in the cytoplasm. prot_Q04958_exchange, encoded by NTE1.
- -> prot_Q05016 in the cytoplasm. prot_Q05016_exchange, encoded by ORA1.
- -> prot_Q05521 in the cytoplasm. prot_Q05521_exchange, encoded by DPP1.
- -> prot_Q05567 in the cytoplasm. prot_Q05567_exchange, encoded by DPL1.
- -> prot_Q05779 in the cytoplasm. prot_Q05779_exchange, encoded by COQ9.
- -> prot_Q05788 in the cytoplasm. prot_Q05788_exchange, encoded by PNP1.
- -> prot_Q05871 in the cytoplasm. prot_Q05871_exchange, encoded by ECI1.
- trans-3,cis-5-dodecadienoyl-CoA [peroxisome] + 5.144e-07 prot_Q05871 [cytoplasm] -> trans-2,trans-4-dodecadienoyl-CoA [peroxisome]. delta(3,5)-delta(2,4)-dienoyl-CoA isomerase (trans-3,cis-5-dodecadienoyl-CoA) (No1), encoded by ECI1.
- trans-3,cis-5-tetradecadienoyl-CoA [peroxisome] + 5.144e-07 prot_Q05871 [cytoplasm] -> trans-2,trans-4-tetradecadienoyl-CoA [peroxisome]. delta(3,5)-delta(2,4)-dienoyl-CoA isomerase (trans-3,cis-5-tetradecadienoyl-CoA) (No1), encoded by ECI1.
- -> prot_Q05874 in the cytoplasm. prot_Q05874_exchange, encoded by NNT1.
- -> prot_Q05902 in the cytoplasm. prot_Q05902_exchange, encoded by ECM38.
- -> prot_Q05911 in the cytoplasm. prot_Q05911_exchange, encoded by ADE13.
- -> prot_Q06005 in the cytoplasm. prot_Q06005_exchange, encoded by LIP2.
- -> prot_Q06137 in the cytoplasm. prot_Q06137_exchange, encoded by YLR345W.
- ATP + beta-D-Fructose 6-phosphate + 2.9804e-08 prot_Q06137 -> ADP + beta-D-fructose 2,6-bisphosphate + H+ in the cytoplasm. ATP:D-fructose-6-phosphate 2-phosphotransferase (No1), encoded by YLR345W.
- -> prot_Q06147 in the cytoplasm. prot_Q06147_exchange, encoded by LCB5.
- -> prot_Q06178 in the cytoplasm. prot_Q06178_exchange, encoded by NMA1.
- -> prot_Q06321 in the cytoplasm. prot_Q06321_exchange, encoded by ATG26.
- -> prot_Q06346 in the cytoplasm. prot_Q06346_exchange, encoded by KEI1.
- -> prot_Q06350 in the cytoplasm. prot_Q06350_exchange, encoded by CTS2.
- -> prot_Q06405 in the cytoplasm. prot_Q06405_exchange, encoded by ATP17.
- -> prot_Q06408 in the cytoplasm. prot_Q06408_exchange, encoded by ARO10.
- -> prot_Q06489 in the cytoplasm. prot_Q06489_exchange, encoded by MRI1.
- S-methyl-5-thio-alpha-D-ribose 1-phosphate + 1.7944e-10 prot_Q06489 -> S-methyl-5-thio-D-ribulose 1-phosphate in the cytoplasm. 5-methylthioribose-1-phosphate isomerase (No1), encoded by MRI1.